# D-Amino acid metabolism - Methylocapsa sp. D3K7
KEGG pathway medk00470
Organism: Methylocapsa sp. D3K7 (Prokaryotes > Bacteria > Alphaproteobacteria > Methylocapsa)
Derived from the reference map by orthology, which does not show that the pathway is active here.
Class: Metabolism > Metabolism of other amino acids

Reactions
* D-Ornithine <=> 5-Amino-2-oxopentanoic acid. D-Ornithine + 2-Oxo acid <=> 5-Amino-2-oxopentanoic acid + D-Amino acid (R02459, EC 2.6.1.21). Catalysed by D-alanine transaminase: QEV83_00850.
* D-Arginine <=> 5-Guanidino-2-oxopentanoate. D-Arginine + 2-Oxo acid <=> 5-Guanidino-2-oxopentanoate + D-Amino acid (R02924, EC 2.6.1.21). Catalysed by D-alanine transaminase: QEV83_00850.
* D-Alanine <=> Pyruvate. D-Alanine + 2-Oxoglutarate <=> Pyruvate + D-Glutamate (R01148, EC 2.6.1.21). Catalysed by D-alanine transaminase: QEV83_00850.
* D-Alanine => D-Alanyl-D-alanine. ATP + 2 D-Alanine <=> ADP + Orthophosphate + D-Alanyl-D-alanine (R01150, EC 6.3.2.4). Catalysed by D-alanine-D-alanine ligase: QEV83_04845.
* D-Alanine <=> Pyruvate. D-Amino acid + Pyruvate <=> 2-Oxo acid + D-Alanine (R01344, EC 2.6.1.21). Catalysed by D-alanine transaminase: QEV83_00850.
* D-Glutamine => D-Glutamate. D-Glutamine + H2O <=> D-Glutamate + Ammonia (R01579, EC 3.5.1.2). Catalysed by glutaminase: glsA (QEV83_00340); phosphoribosylformylglycinamidine synthase subunit PurQ / glutaminase: purQ (QEV83_13725).
* D-Glutamate => UDP-N-acetylmuramoyl-L-alanyl-D-glutamate. ATP + UDP-N-acetylmuramoyl-L-alanine + D-Glutamate <=> ADP + Orthophosphate + UDP-N-acetylmuramoyl-L-alanyl-D-glutamate (R02783, EC 6.3.2.9). Catalysed by UDP-N-acetylmuramoylalanine--D-glutamate ligase: murD (QEV83_04895).
* N-Acetyl-D-glutamate <=> N-Acetyl-L-glutamate (R13097, EC 5.1.1.25). Catalysed by L-Ala-D/L-Glu epimerase / N-acetyl-D-glutamate racemase: QEV83_19230.
* L-Glutamate <=> D-Glutamate (R00260, EC 5.1.1.3). Catalysed by glutamate racemase: murI (QEV83_00065).
* D-Phenylalanine <=> Phenylpyruvate. D-Phenylalanine + 2-Oxoglutarate <=> Phenylpyruvate + D-Glutamate (R01582, EC 2.6.1.21). Catalysed by D-alanine transaminase: QEV83_00850.
* D-Cysteine => Pyruvate. D-Cysteine + H2O <=> Hydrogen sulfide + Ammonia + Pyruvate (R01874, EC 4.4.1.15). Catalysed by D-cysteine desulfhydrase: QEV83_11365.
* LL-2,6-Diaminoheptanedioate <=> meso-2,6-Diaminoheptanedioate (R02735, EC 5.1.1.7). Catalysed by diaminopimelate epimerase: dapF (QEV83_13380).
* meso-2,6-Diaminoheptanedioate => L-Lysine. meso-2,6-Diaminoheptanedioate <=> L-Lysine + CO2 (R00451, EC 4.1.1.20). Catalysed by diaminopimelate decarboxylase: lysA (QEV83_13655).
* D-Lysine => 6-Amino-2-oxohexanoate. D-Lysine + 2-Oxo acid <=> 6-Amino-2-oxohexanoate + D-Amino acid (R02851, EC 2.6.1.21). Catalysed by D-alanine transaminase: QEV83_00850.
